Glycine biosynthesis in Telmatocola sphagniphila

Class: Amino-acid biosynthesis. Proteins placed by automatic annotation (unreviewed entries).

Sub-pathway: glycine from L-serine
Step 1 of 1: glycine hydroxymethyltransferase (EC 2.1.2.1). Genes: glyA (KIH39_04120, A0A8E6B8J6)
  (6R)-5,10-methylene-5,6,7,8-tetrahydrofolate + glycine + H2O = (6S)-5,6,7,8-tetrahydrofolate + L-serine [RHEA:15481]
